Organism: Arabidopsis thaliana
Source: MapMan bin assignment (MapMan store resource 532)

Genes assigned to this bin (2):
- VPS20.2 (vacuolar protein sorting-associated protein 20.2)
- VPS20.1 (SNF7 family protein)

MapMan bin: Vesicle trafficking > endocytic trafficking > ESCRT-mediated sorting > ESCRT-III complex > component VPS20
Identifier: 22.3.1.3.1
Parent bin: Vesicle trafficking > endocytic trafficking > ESCRT-mediated sorting > ESCRT-III complex
